A KEGG organism pathway
Organism: Strix uralensis (Ural owl) (Eukaryotes > Animals > Birds > Strigiformes)
Derived from the reference map by orthology, which does not show that the pathway is active here.
Only part of this genome's gene assignments is listed here.

## Reactions
Capecitabine (JAN/USP/INN) => 5'-Deoxy-5-fluorocytidine. Capecitabine + H2O <=> 5'-Deoxy-5-fluorocytidine + 1-Pentanol + CO2 (R08220, EC 3.1.1.1). Catalysed by carboxylesterase 1: 141948836.
5'-Deoxy-5-fluorocytidine => Doxifluridine (JP19/INN). 5'-Deoxy-5-fluorocytidine + H2O <=> 5'-Deoxy-5-fluorouridine + Ammonia (R08221, EC 3.5.4.5). Catalysed by cytidine deaminase: CDA (141953871).
Fluorouracil (JP19/USP/INN) => 5,6-Dihydro-5-fluorouracil. 5-FU + NADPH + H+ <=> 5,6-Dihydro-5-fluorouracil + NADP+ (R08226, EC 1.3.1.2). Catalysed by dihydropyrimidine dehydrogenase (NADP+): DPYD (141946836).
5,6-Dihydro-5-fluorouracil => alpha-Fluoro-beta-ureidopropionic acid. 5,6-Dihydro-5-fluorouracil + H2O <=> alpha-Fluoro-beta-ureidopropionic acid (R08227, EC 3.5.2.2). Catalysed by dihydropyrimidinase: DPYS (141954636).
alpha-Fluoro-beta-ureidopropionic acid => alpha-Fluoro-beta-alanine. alpha-Fluoro-beta-ureidopropionic acid + H2O <=> alpha-Fluoro-beta-alanine + CO2 + Ammonia (R08228, EC 3.5.1.6). Catalysed by beta-ureidopropionase: UPB1 (141951396).
Fluorouracil (JP19/USP/INN) <=> 5-Fluorouridine. 5-FU + alpha-D-Ribose 1-phosphate <=> 5-Fluorouridine + Orthophosphate (R08229, EC 2.4.2.3). Catalysed by uridine phosphorylase: UPP2 (141945535), UPP1 (141945934).
5-Fluorouridine => 5-Fluorouridine monophosphate. 5-Fluorouridine + ATP <=> 5-Fluorouridine monophosphate + ADP (R08232, EC 2.7.1.48). Catalysed by uridine kinase: 141940382, UCK2 (141946700), UCKL1 (141951867), UCK1 (141953181).
5-Fluorouridine monophosphate => 5-Fluorouridine diphosphate. ATP + 5-Fluorouridine monophosphate <=> ADP + 5-Fluorouridine diphosphate (R11891, EC 2.7.4.14). Catalysed by UMP-CMP kinase: CMPK1 (141946400).
5-Fluorouridine diphosphate => 5-Fluorodeoxyuridine diphosphate. 5-Fluorodeoxyuridine diphosphate + Thioredoxin disulfide + H2O <=> 5-Fluorouridine diphosphate + Thioredoxin (R11893, EC 1.17.4.1). Catalysed by ribonucleoside-diphosphate reductase subunit M1: RRM1 (141939937); ribonucleoside-diphosphate reductase subunit M2: RRM2 (141941726), RRM2B (141950668).
5-Fluorodeoxyuridine diphosphate => 5-Fluorodeoxyuridine triphosphate. ATP + 5-Fluorodeoxyuridine diphosphate <=> ADP + 5-Fluorodeoxyuridine triphosphate (R11895, EC 2.7.4.6). Catalysed by nucleoside-diphosphate kinase: NME4 (141950738).
5-Fluorodeoxyuridine triphosphate => 5-Fluorodeoxyuridine monophosphate. 5-Fluorodeoxyuridine triphosphate + H2O <=> 5-Fluorodeoxyuridine monophosphate + Diphosphate (R11896, EC 3.6.1.23). Catalysed by dUTP diphosphatase: DUT (141948120).
5-Fluorodeoxyuridine monophosphate => 5-Fluorodeoxyuridine diphosphate. ATP + 5-Fluorodeoxyuridine monophosphate <=> ADP + 5-Fluorodeoxyuridine diphosphate (R11892, EC 2.7.4.14). Catalysed by UMP-CMP kinase: CMPK1.
5-Fluorouridine diphosphate => 5-Fluorouridine triphosphate. ATP + 5-Fluorouridine diphosphate <=> ADP + 5-Fluorouridine triphosphate (R11894, EC 2.7.4.6). Catalysed by nucleoside-diphosphate kinase: NME4.
Floxuridine (USP/INN) => 5-Fluorodeoxyuridine monophosphate. 5-Fluorodeoxyuridine + ATP <=> 5-Fluorodeoxyuridine monophosphate + ADP (R08233, EC 2.7.1.21). Catalysed by thymidine kinase: TK2 (141948893), TK1 (141952362).
Fluorouracil (JP19/USP/INN) => 5-Fluorouridine monophosphate. 5-FU + 5-Phospho-alpha-D-ribose 1-diphosphate <=> 5-Fluorouridine monophosphate + Diphosphate (R08231, EC 2.4.2.10). Catalysed by uridine monophosphate synthetase: UMPS (141945443).
Mercaptopurine (INN) => 6-Thiourate. 6-Mercaptopurine + 2 H2O + 2 Oxygen <=> 6-Thiourate + 2 Hydrogen peroxide (R08235, EC 1.17.3.2). Catalysed by xanthine dehydrogenase/oxidase: XDH (141941338).
Mercaptopurine (INN) => 6-Methylmercaptopurine. 6-Mercaptopurine + S-Adenosyl-L-methionine <=> 6-Methylmercaptopurine + S-Adenosyl-L-homocysteine (R08236, EC 2.1.1.67). Catalysed by thiopurine S-methyltransferase: TPMT (141944432).
6-Methylmercaptopurine => 6-Methylthiopurine 5'-monophosphate ribonucleotide. 6-Methylmercaptopurine + 5-Phospho-alpha-D-ribose 1-diphosphate <=> 6-Methylthiopurine 5'-monophosphate ribonucleotide + Diphosphate (R08238, EC 2.4.2.8). Catalysed by hypoxanthine phosphoribosyltransferase: 141948695, HPRT1 (141949360).
Mercaptopurine (INN) => 6-Thioinosine-5'-monophosphate. 6-Mercaptopurine + 5-Phospho-alpha-D-ribose 1-diphosphate <=> 6-Thioinosine-5'-monophosphate + Diphosphate (R08237, EC 2.4.2.8). Catalysed by hypoxanthine phosphoribosyltransferase: 141948695, HPRT1.
6-Thioinosine-5'-monophosphate => 6-Methylthiopurine 5'-monophosphate ribonucleotide. 6-Thioinosine-5'-monophosphate + S-Adenosyl-L-methionine <=> 6-Methylthiopurine 5'-monophosphate ribonucleotide + S-Adenosyl-L-homocysteine (R08239, EC 2.1.1.67). Catalysed by thiopurine S-methyltransferase: TPMT.
6-Thioinosine-5'-monophosphate => 6-Thioxanthine 5'-monophosphate. 6-Thioinosine-5'-monophosphate + NAD+ + H2O <=> 6-Thioxanthine 5'-monophosphate + NADH + H+ (R08240, EC 1.1.1.205). Catalysed by IMP dehydrogenase: IMPDH2 (141947664).
6-Thioxanthine 5'-monophosphate => 6-Thioguanosine monophosphate. 6-Thioxanthine 5'-monophosphate + ATP + L-Glutamine + H2O <=> 6-Thioguanosine monophosphate + AMP + Diphosphate + L-Glutamate (R08244, EC 6.3.5.2). Catalysed by GMP synthase (glutamine-hydrolysing): GMPS (141947360).
6-Thioguanosine monophosphate => 6-Methylthioguanosine monophosphate. 6-Thioguanosine monophosphate + S-Adenosyl-L-methionine <=> 6-Methylthioguanosine monophosphate + S-Adenosyl-L-homocysteine (R08246, EC 2.1.1.67). Catalysed by thiopurine S-methyltransferase: TPMT.
6-Mercaptopurine ribonucleoside triphosphate => 6-Thioinosine-5'-monophosphate. 6-Mercaptopurine ribonucleoside triphosphate + H2O <=> 6-Thioinosine-5'-monophosphate + Diphosphate (R08243, EC 3.6.1.66). Catalysed by XTP/dITP diphosphohydrolase: ITPA (141946679).
Tioguanine (INN) => 6-Thioguanosine monophosphate. Thioguanine + 5-Phospho-alpha-D-ribose 1-diphosphate <=> 6-Thioguanosine monophosphate + Diphosphate (R08245, EC 2.4.2.8). Catalysed by hypoxanthine phosphoribosyltransferase: 141948695, HPRT1.
N-Acetylisoniazid => Isonicotinic acid + Acetylhydrazine. N-Acetylisoniazid + H2O <=> Acetylhydrazine + Isonicotinic acid (R08249, EC 3.1.1.1). Catalysed by carboxylesterase 1: 141948836.
Isoniazid (JP19/USP/INN) => Hydrazine + Isonicotinic acid. Isoniazid + H2O <=> Isonicotinic acid + Hydrazine (R08251, EC 3.1.1.1). Catalysed by carboxylesterase 1: 141948836.
Irinotecan (INN) => SN-38. Irinotecan + H2O <=> SN-38 + 1,4'-Bipiperidine-1'-carboxylic acid (R08255, EC 3.1.1.1). Catalysed by carboxylesterase 1: 141948836.
SN-38 => SN38 glucuronide. SN-38 + UDP-glucuronate <=> SN38 glucuronide + UDP (R08259, EC 2.4.1.17). Catalysed by glucuronosyltransferase: 141942873.
SN38 glucuronide => SN-38. SN38 glucuronide + H2O <=> SN-38 + D-Glucuronate (R08260, EC 3.2.1.31). Catalysed by beta-glucuronidase: GUSB (141952635).
NPC => SN-38. NPC + H2O <=> SN-38 + 4-Amino-1-piperidinecarboxylic acid (R08258, EC 3.1.1.1). Catalysed by carboxylesterase 1: 141948836.

The pathway described above: Drug metabolism - other enzymes - Strix uralensis (Ural owl)
KEGG pathway sura00983
Class: Metabolism > Xenobiotics biodegradation and metabolism
